# Lysine degradation - Candidatus Planktophila vernalis
KEGG pathway pvn00310
Organism: Candidatus Planktophila vernalis (Prokaryotes > Bacteria > Actinomycetota > Planktophila)
Genes are placed on KEGG's reference pathway by orthology. The organism may not use every step.
Class: Metabolism > Amino acid metabolism

[Reactions]
  5-Aminopentanoate <=> 5-Oxopentanoate. 5-Aminopentanoate + 2-Oxoglutarate <=> 5-Oxopentanoate + L-Glutamate (R02274, EC 2.6.1.48). Catalysed by 4-aminobutyrate aminotransferase / (S)-3-amino-2-methylpropionate transaminase / 5-aminovalerate transaminase: A7sIIA15_01940.
  5-Oxopentanoate <=> Glutarate. 5-Oxopentanoate + NAD+ + H2O <=> Glutarate + NADH + H+ (R02401, EC 1.2.1.20). Catalysed by succinate-semialdehyde dehydrogenase / glutarate-semialdehyde dehydrogenase: A7sIIA15_00250.
  Enzyme N6-(dihydrolipoyl)lysine => Enzyme N6-(lipoyl)lysine. Enzyme N6-(dihydrolipoyl)lysine + NAD+ <=> Enzyme N6-(lipoyl)lysine + NADH + H+ (R07618, EC 1.8.1.4). Catalysed by dihydrolipoyl dehydrogenase: A7sIIA15_03100.
  4-Trimethylammoniobutanal => 4-Trimethylammoniobutanoate. 4-Trimethylammoniobutanal + NAD+ + H2O <=> 4-Trimethylammoniobutanoate + NADH + H+ (R03283, EC 1.2.1.3). Catalysed by aldehyde dehydrogenase (NAD+): A7sIIA15_05740.
